921948 targets
Arabidopsis lyrata, PlantRegMap

Method: promoter motif matches that lie in conserved elements or pass the FunTFBS conservation filter

Targets with a functional binding site (FunTFBS) (91):
481240, 322516, 478211, 929992, 495666, 904852, 482458, 486190, 494219, 483786, 478019, 495358, 493193, 493141, 920943, 938876, 915582, 340580, 929350, 483034, 487915, 889656, 477481, 944925, 922940,
925075, 936205, 951915, 936453, 906772, 935148, 925059, 474246, 321210, 481863, 492760, 490525, 482568, 483109, 314969, 487267, 484088, 917292, 915751, 936424, 939797, 922142, 487116, 494187, 925037,
317559, 943196, 482399, 927728, 950024, 898329, 942565, 932797, 323073, 495779, 473518, 335127, 496402, 915379, 936538, 923194, 923035, 325645, 472948, 485823, 487142, 359033, 482367, 492103, 943075,
931380, 479245, 487916, 497165, 473372, 476509, 927967, 488611, 906645, 481536, 476910, 484122, 488773, 947229, 897059, 496925

Targets with a motif in a conserved element (274):
313512, 315394, 315497, 315563, 315891, 317478, 318152, 319343, 321672, 322871, 325150, 328116, 331733, 332090, 333566, 334100, 335316, 335514, 345557, 345894, 348635, 348782, 349471, 353057, 354000,
356451, 356455, 358998, 359293, 470192, 470282, 470458, 470504, 470771, 471018, 471492, 471774, 471808, 471810, 472387, 472513, 472753, 473414, 473685, 474119, 474494, 475064, 475338, 475566, 475599,
475605, 475678, 475890, 475970, 476093, 476243, 476589, 476592, 476613, 477177, 477431, 477445, 477698, 477757, 477918, 478161, 478178, 478188, 478831, 479015, 479022, 479146, 479178, 479836, 480266,
480295, 480640, 481003, 481287, 481300, 481549, 481755, 481988, 482173, 482457, 482574, 482663, 482699, 482813, 483012, 483050, 483106, 483297, 483746, 483787, 484185, 484289, 484372, 484728, 484963,
485016, 485075, 485482, 485568, 485612, 485654, 485676, 485918, 486136, 486246, 486333, 486655, 486704, 487100, 487101, 487908, 488300, 488484, 489200, 489614, 489642, 489650, 489795, 490126, 490170,
490546, 491097, 491149, 491180, 491374, 491396, 491408, 491498, 491520, 491535, 491899, 491950, 492007, 492066, 492346, 492401, 492757, 492898, 492906, 492998, 493104, 493105, 493200, 493235, 493633,
494278, 494472, 494615, 494701, 494857, 495420, 495656, 495815, 496302, 496603, 496828, 497391, 888113, 888409, 890493, 891186, 892269, 893569, 893654, 893981, 897443, 897878, 898932, 901331, 901700,
901732, 903629, 904738, 906729, 907854, 910343, 910344, 911014, 913292, 913687, 913877, 915044, 915255, 916522, 916940, 917589, 920073, 920122, 920337, 921082, 921768, 921770, 922597, 922978, 923392,
923394, 923495, 923618, 923933, 924095, 925061, 925457, 925497, 925548, 925551, 926277, 926344, 926353, 927099, 928831, 928995, 929555, 929612, 930118, 930119, 931000, 931589, 931590, 932254, 932754,
933324, 933693, 934793, 935089, 936142, 936236, 937802, 938260, 938493, 938494, 939212, 939262, 939701, 940513, 940546, 940712, 941068, 941270, 941515, 941940, 942456, 942551, 943791, 943792, 943992,
944335, 944342, 945445, 946115, 946204, 946634, 947365, 947621, 948245, 948887, 949285, 949426, 949445, 949608, 949927, 949999, 950187, 950397, 950419, 951058, 951082, 951308, 951469, 951554
